# Glycerophospholipid metabolism - Paludibacterium flexuosum
KEGG pathway pflx00564
Organism: Paludibacterium flexuosum (Prokaryotes > Bacteria > Betaproteobacteria > Paludibacterium)
Derived from the reference map by orthology, which does not show that the pathway is active here.
Only part of this genome's gene assignments is listed here.
Class: Metabolism > Lipid metabolism

Reactions:
  CDP-diacylglycerol => Phosphatidylglycerophosphate. CDP-diacylglycerol + sn-Glycerol 3-phosphate <=> CMP + Phosphatidylglycerophosphate (R01801, EC 2.7.8.5). Catalysed by CDP-diacylglycerol---glycerol-3-phosphate 3-phosphatidyltransferase: pgsA (THUN1379_32740).
